Organism: Tripterygium wilfordii
Source: MapMan bin assignment (PLAZA 5.0)

Genes assigned to this bin (3):
- TWI15G0844
- TWI31G1036
- TWI63G0515

MapMan bin: RNA biosynthesis > RNA polymerase II-dependent transcription > transcription initiation > TATA box-binding protein (TBP) regulation > NC2 regulator heterodimer > component alpha
Identifier: 15.3.3.6.1.1
Parent bin: RNA biosynthesis > RNA polymerase II-dependent transcription > transcription initiation > TATA box-binding protein (TBP) regulation > NC2 regulator heterodimer
